Model Exported from COBRA Toolbox (emilpaulitz/PCM): Propanoate metabolism
Organism: Adiantum capillus-veneris
5 reactions and 8 genes.

reaction | equation | compartment | EC | gene rule | PMID
enzyme N6-(dihydrolipoyl)lysine:NAD+ oxidoreductase | NAD+ + Enzyme N6-(dihydrolipoyl)lysine <=> NADH + H+, proton + Enzyme N6-(lipoyl)lysine | chloroplast | 1.8.1.4 | At1g11860 and At1g48030 and At2g35370 and At4g33010 | -
3-hydroxypropanoate:NAD+ oxidoreductase | NAD+ + 3-Hydroxypropanoate <=> NADH + H+, proton + 3-Oxopropanoate | chloroplast | 1.1.1.59 | - | -
malonyl-CoA carboxy-lyase (acetyl-CoA-forming) | H+, proton + [FA0705] CoA 3:1;O2 [Malonyl-Coenzyme A] => CO2, carbon dioxide + [FA0705] CoA 2:0 [Acetyl coenzyme A] | chloroplast | 4.1.1.9 | Potri.004G005500 or Potri.011G010400 | -
(2S,3R)-3-hydroxybutane-1,2,3-tricarboxylate hydro-lyase | (2S,3R)-3-Hydroxybutane-1,2,3-tricarboxylate => H2O, water + (Z)-But-2-ene-1,2,3-tricarboxylate | chloroplast | 4.2.1.99 | lcl_JABFUD020000027.1_prot_KAI5057521.1_602 | -
methylmalonyl-CoA epimerase | (R)-Methylmalonyl-CoA => (S)-Methylmalonyl-CoA | chloroplast | 5.1.99.1 | Potri.018G056200 | -